Organism: Beta vulgaris subsp. vulgaris
Source: MapMan bin assignment (MapMan store resource 534)

Genes assigned to this bin (1):
- bv9_216060_idgh

MapMan bin: Lipid metabolism > lipid trafficking > endoplasmic reticulum-plastid lipid transfer > TGD lipid importer complex > permease component TGD1
Identifier: 5.7.3.2.1
Parent bin: Lipid metabolism > lipid trafficking > endoplasmic reticulum-plastid lipid transfer > TGD lipid importer complex
